1-deoxy-D-xylulose 5-phosphate biosynthesis in Kocuria turfanensis

Class: Metabolic intermediate biosynthesis. Proteins placed by automatic annotation (unreviewed entries).

Sub-pathway: 1-deoxy-D-xylulose 5-phosphate from D-glyceraldehyde 3-phosphate and pyruvate
Step 1 of 1: 1-deoxy-D-xylulose-5-phosphate synthase (EC 2.2.1.7). Genes: dxs2 (KTU01_24800, A0A512IFC1)
  D-glyceraldehyde 3-phosphate + pyruvate + H(+) = 1-deoxy-D-xylulose 5-phosphate + CO2 [RHEA:12605]
